A KEGG organism pathway
Organism: Streptomyces sediminicola SCSIO 75703
Projected from a reference pathway through KEGG orthologs, so not all of it need apply to this organism.
Only part of this genome's gene assignments is listed here.

[Reactions]
Ubiquinone + NADH + H+ => Ubiquinol + NAD+. Ubiquinone + NADH + H+ + 4 H+ <=> Ubiquinol + NAD+ + 4 H+ (R11945, EC 7.1.1.2). Catalysed by NADH-quinone oxidoreductase subunit F: nuoF (VM636_12680); NADH-quinone oxidoreductase subunit G: VM636_12675; NADH-quinone oxidoreductase subunit I: nuoI (VM636_12665).

[Other genes on the map]
atpE (VM636_09550): F-type H+-transporting ATPase subunit c [K02110]
atpA (VM636_09535): F-type H+/Na+-transporting ATPase subunit alpha [K02111; EC 7.1.2.2, 7.2.2.1]
atpD (VM636_09525): F-type H+/Na+-transporting ATPase subunit beta [K02112; EC 7.1.2.2, 7.2.2.1]
coxB (VM636_22225): cytochrome c oxidase subunit II [K02275; EC 7.1.1.9]

Name of this pathway: Oxidative phosphorylation - Streptomyces sediminicola SCSIO 75703
KEGG pathway ssel00190
Class: Metabolism > Energy metabolism

[Modules complete in this genome]
NADH:quinone oxidoreductase, prokaryotes (M00144)
Cytochrome c oxidase, prokaryotes (M00155)
F-type ATPase, prokaryotes and chloroplasts (M00157)
